TRNA-queuosine biosynthesis in Novosphingobium olei

Class: tRNA modification. Proteins placed by automatic annotation (unreviewed entries).

Member: preQ1 synthase (EC 1.7.1.13). Genes: queF (HHL27_02500, A0A7Y0BLE6)
  7-aminomethyl-7-carbaguanine + 2 NADP(+) = 7-cyano-7-carbaguanine + 2 NADPH + 3 H(+) [RHEA:13409]
Member: tRNA-guanosine(34) preQ1 transglycosylase (EC 2.4.2.29). Genes: tgt (HHL27_07980, A0A7Y0BNM0)
  7-aminomethyl-7-carbaguanine + guanosine(34) in tRNA = 7-aminomethyl-7-carbaguanosine(34) in tRNA + guanine [RHEA:24104]
Member: S-adenosylmethionine:tRNA ribosyltransferase-isomerase (EC 2.4.99.17). Genes: queA (HHL27_07995, A0A7Y0G8Y7)
  7-aminomethyl-7-carbaguanosine(34) in tRNA + S-adenosyl-L-methionine = epoxyqueuosine(34) in tRNA + adenine + L-methionine + 2 H(+) [RHEA:32155]
Member: epoxyqueuosine reductase (EC 1.17.99.6). Genes: queG (HHL27_16645, A0A7Y0BS47)
  epoxyqueuosine(34) in tRNA + AH2 = queuosine(34) in tRNA + A + H2O [RHEA:32159]
